One subsystem of AGORA2 Brachybacterium paraconglomeratum LC44, a genome-scale metabolic model of Brachybacterium paraconglomeratum LC44, version 2.01: 11 reactions and 16 genes.

1. L-arabinitol:NADP oxidoreductase, EC 1.1.1.21
   L-arabinitol + Nicotinamide adenine dinucleotide phosphate <=> L-arabinose + proton + Nicotinamide adenine dinucleotide phosphate - reduced  (cytosol)
   Genes: g.23654.CDS.3204 or g.23654.CDS.1073 or g.23654.CDS.1499 or g.23654.CDS.2190 or g.23654.CDS.2295
   MetaNetX MNXR757

2. L-arabinose isomerase, EC 5.3.1.4
   L-arabinose <=> L-Ribulose  (cytosol)
   Genes: g.23654.CDS.269 or g.23654.CDS.1150
   MetaNetX MNXR5440

3. glucuronate isomerase (D-glucuronate), EC 5.3.1.12
   D-glucuronate <=> D-Fructuronate  (cytosol)
   Genes: g.23654.CDS.3105
   MetaNetX MNXR2849

4. Mannonate oxidoreductase, EC 1.1.1.57
   D-Mannonate + Nicotinamide adenine dinucleotide <=> D-Fructuronate + proton + Nicotinamide adenine dinucleotide - reduced  (cytosol)
   Genes: g.23654.CDS.3362
   MetaNetX MNXR3421

5. glucuronate isomerase (D-galacturonate), EC 5.3.1.12
   D-Galacturonate <=> D-Tagaturonate  (cytosol)
   Genes: g.23654.CDS.3105
   MetaNetX MNXR84894

6. L-ribulose-5-phosphate 3-epimerase, EC 5.1.3.22, 5.-.-.-
   L-Ribulose 5-phosphate <=> L-Xylulose 5-phosphate  (cytosol)
   Genes: 1064537.3.2509_38.peg
   MetaNetX MNXR5347

7. L-ribulose-phosphate 4-epimerase, EC 5.1.3.4
   L-Ribulose 5-phosphate <=> D-xylulose 5-phosphate(2-)  (cytosol)
   Genes: g.23654.CDS.16
   MetaNetX MNXR4588

8. Rhamnulokinase, EC 2.7.1.5
   ATP + L-xylulose <=> ADP + proton + L-Xylulose 1-phosphate  (cytosol)
   Genes: g.23654.CDS.192
   MetaNetX MNXR73818

9. Rhamnulose-1-phosphate aldolase (xylulose-1-phosphate), EC 4.1.2.19
   L-Xylulose 1-phosphate => Dihydroxyacetone phosphate + glycolaldehyde  (cytosol)
   Genes: g.23654.CDS.1546
   MetaNetX MNXR55400

10. UDPglucoseNAD+ oxidoreductase, EC 1.1.1.22
   Water + 2 Nicotinamide adenine dinucleotide + UDPglucose <=> 3 proton + 2 Nicotinamide adenine dinucleotide - reduced + UDP-D-glucuronate  (cytosol)
   Genes: g.23654.CDS.2060
   MetaNetX MNXR70030

11. xylose isomerase, EC 5.3.1.5
   aldehydo-D-xylose <=> D-xylulose  (cytosol)
   Genes: g.23654.CDS.2238 or g.23654.CDS.2569
   MetaNetX MNXR93714

Subsystem: Pentose and glucuronate interconversions